MapMan bin: RNA processing > RNA modification > thiolation > CTU1-URM1 pathway > adenylyltransferase (CNX5)
Species: Cardamine hirsuta
Database: MapMan bin assignment (PLAZA 5.0)
Identifier: 16.5.5.1.3
Parent bin: RNA processing > RNA modification > thiolation > CTU1-URM1 pathway

Genes assigned to this bin (1):
- CARHR268470
